sucrose degradation IV (sucrose phosphorylase) in Dictyota dichotoma
Subsystem of 16bestgem Dictyota dichotoma MALE, a genome-scale metabolic model of Dictyota dichotoma. It holds 3 reactions and 13 genes.

1. ATP:D-fructose 6-phosphotransferase (FRUCTOKINASE-RXN)
   β-D-fructofuranose + ATP → H+ + β-D-fructofuranose 6-phosphate + ADP  (cytosol)
   Genes: (D_dichotoma_M_contig1002_118_1) or (D_dichotoma_M_contig2068_6639_1) or (D_dichotoma_M_contig559_16308_1) or (D_dichotoma_M_contig398_13057_1) or (D_dichotoma_M_contig10_53_1)

2. beta-D-Glucose 6-phosphate ketol-isomerase (PGLUCISOM-RXN)
   α-D-glucose 6-phosphate ⇌ β-D-fructofuranose 6-phosphate  (cytosol)
   Genes: (D_dichotoma_M_contig1799_5246_1) or (D_dichotoma_M_contig173_4937_1) or (D_dichotoma_M_contig144_3215_1) or (D_dichotoma_M_contig1799_5246_1 and D_dichotoma_M_contig173_4937_1) or (D_dichotoma_M_contig819_19005_1)

3. phosphoglucomutase (PHOSPHOGLUCMUT-RXN)
   α-D-glucopyranose 1-phosphate ⇌ D-glucopyranose 6-phosphate  (cytosol)
   Genes: (D_dichotoma_M_contig2327_7888_1) or (D_dichotoma_M_contig819_19005_1) or (D_dichotoma_M_contig48_14871_1) or (D_dichotoma_M_contig338_11532_1) or (D_dichotoma_M_contig4034_13246_1)